# Rhamnolipid Biosynthesis (SMP0122304, PW123614)

Organism: Pseudomonas aeruginosa
Category: Metabolite Pathway / Metabolic

## Summary
Rhamnolipids (RL) consist of a fatty acyl moiety composed of a 3-(3-hydroxyalkanoyloxy)alkaloid acid (HAA) and a sugar moiety composed of one or two rhamnose sugars. Rhamnolipids function as surfactants and virulence factors and are involved in biofilm formation and cell motility. The rhamnose sugar component is produced via the dTDP-L-rhamnose biosynthetic pathway which forms dTDP-L-rhamnose from glucose 6-phosphate (G6P) in five steps. First, glucose 6-phosphate is converted into glucose 1-phosphate (G1P) via the enzyme phosphoglucomutase (AlgC). Second, glucose 1-phosphate is converted into dTDP-D-glucose via the enzyme glucose-1-phosphate thymidylyltransferase (RmlA). Third, dTDP-D-glucose is converted into dTDP-4-dehydro-6-deoxy-D-glucose via the enzyme dTDP-glucose 4,6-dehydratase (RmlB). Fourth, dTDP-4-dehydro-6-deoxy-D-glucose is converted into dTDP-4-dehydro-L-rhamnose via the enzyme dTDP-4-dehydrorhamnose 3,5-epimerase (RmlC). Fifth, dTDP-4-dehydro-L-rhamnose is converted into dTDP-L-rhamnose via the enzyme dTDP-4-dehydrorhamnose reductase (RmlD). The HAA component is synthesized from 3-hydroxyacyl-[acyl-carrier protein] diverted from fatty acid biosynthesis via the enzyme 3-(3-hydroxydecanoyloxy)decanoate synthase (RhIA). The final step in rhamnolipid biosynthesis is the formation of the glycosidic link between the rhamnose sugar component and the HAA component. This is accomplished by two rhamnosyltransferases (RhlB and RhlC) which catalyze sequential glycosyl transfer reactions to first form mono-rhamnolipids (via RhIB) and then di-rhamnolipids (via RhIC). RHlA, RHlB, and RHlC are associated with the inner membrane.

## Proteins
Phosphomannomutase/phosphoglucomutase (algC, P26276); dTDP-4-dehydrorhamnose 3,5-epimerase (rmlC, Q7AYQ8); dTDP-4-dehydrorhamnose 3,5-epimerase (rmlC, Q9HU21); 3-(3-Hydroxydecanoyloxy)decanoate synthase (rhlA, Q51559); Glucose-1-phosphate thymidylyltransferase; dTDP-glucose 4,6-dehydratase; dTDP-4-dehydrorhamnose reductase; Rhamnosyltransferase chain B; Rhamnosyltransferase 2

## Genes in the diagram
rmlA, rmlB, rmlD, rhlB, rhlC

## Compounds and other labels in the diagram
(3R)-(3-Hydroxyalkanoyloxy)alkanoate; (3R)-3-Hydroxyacyl-[acyl-carrier protein] ; [ACP]; [Acyl-carrier protein]; Di-rhamnolipid; dTDP-4-dehydro-6-deoxy-D-glucose; dTDP-4-dehydro-β-L-rhamnose; dTDP-D-glucose; dTDP-β-L-rhamnose; Fatty acid; Glucose 1-phosphate; Glucose 6-phosphate; Hydrogen Ion; Magnesium; Mono-rhamnolipid; NAD; NADP; NADPH; Pyrophosphate; Thymidine 5'-triphosphate; Water

## Reactions among these elements
1. 2 (3R)-3-Hydroxyacyl-[acyl-carrier protein]  + Water => (3R)-(3-Hydroxyalkanoyloxy)alkanoate + Hydrogen Ion + 2 [Acyl-carrier protein]; catalyst: Rhamnosyltransferase subunit A (rhlA)
2. Glucose 6-phosphate <=> Glucose 1-phosphate; catalyst: Phosphomannomutase/phosphoglucomutase (algC)
3. Thymidine 5'-triphosphate + Glucose 1-phosphate => dTDP-D-glucose + Pyrophosphate; catalyst: Glucose-1-phosphate thymidylyltransferase
4. dTDP-D-glucose => dTDP-4-dehydro-6-deoxy-D-glucose + Water; catalyst: dTDP-glucose 4,6-dehydratase
5. dTDP-4-dehydro-6-deoxy-D-glucose <=> dTDP-4-dehydro-β-L-rhamnose; catalyst: dTDP-4-dehydrorhamnose 3,5-epimerase (rmlC)
6. dTDP-4-dehydro-β-L-rhamnose + NADPH + Hydrogen Ion => NADP + dTDP-β-L-rhamnose; catalyst: dTDP-4-Dehydrorhamnose reductase, dTDP-4-dehydrorhamnose reductase

## References
PMID 16160828, PMID 10521708, PMID 30919102, PMID 28599506, PMID 18326581, PMID 1903398, PMID 7515870, PMID 10984043